Organism: Flavobacterium rhamnosiphilum. Proteins placed by automatic annotation (unreviewed entries).

Sub-pathway: dUMP from dCTP (dUTP route)
Step 2 of 2: dUTP diphosphatase (EC 3.6.1.23). Genes: dut (E0I26_01005, A0A4R5FBZ4)
  dUTP + H2O = dUMP + diphosphate + H(+) [RHEA:10248]

Pathway: dUMP biosynthesis (pyrimidine metabolism) in Flavobacterium rhamnosiphilum.
